Protoheme biosynthesis in Thermocrinis minervae

Class: Porphyrin-containing compound metabolism. Proteins placed by automatic annotation (unreviewed entries).

Sub-pathway: protoheme from protoporphyrin-IX
Step 1 of 1: protoporphyrin ferrochelatase (EC 4.98.1.1); coproporphyrin ferrochelatase (EC 4.99.1.9). Genes: hemH (SAMN05444391_1427, A0A1M6TET3)
  heme b + 2 H(+) = protoporphyrin IX + Fe(2+) [RHEA:22584]
  Fe-coproporphyrin III + 2 H(+) = coproporphyrin III + Fe(2+) [RHEA:49572]
